7,8-dihydroneopterin triphosphate biosynthesis in Arenimonas metalli CF5-1

Class: Cofactor biosynthesis. Proteins placed by automatic annotation (unreviewed entries).

Sub-pathway: 7,8-dihydroneopterin triphosphate from GTP
Step 1 of 1: GTP cyclohydrolase I (EC 3.5.4.16). Genes: folE (N787_03490, A0A091AVH1), folE2 (N787_13190, A0A091B1D5)
  GTP + H2O = 7,8-dihydroneopterin 3'-triphosphate + formate + H(+) [RHEA:17473]
